Organism: Macaca mulatta

Receptors in cell-cell communication lists:
- ADGRG6: listed by ConnectomeDB2025; inferred from the human pair; PMID 25118328
- DDR1: listed by ConnectomeDB2025; inferred from the human pair; PMID 9659900
- DDR2: listed by ConnectomeDB2025; inferred from the human pair; PMID 9659900
- ITGA2: listed by ConnectomeDB2025; inferred from the human pair; PMID 10381815, 12123670
- ITGB1: listed by ConnectomeDB2025; inferred from the human pair; PMID 10381815, 12123670

Ligand: COL4A2